One subsystem of EMBL GEMs Allochromatium vinosum DSM 180, a genome-scale metabolic model of Allochromatium vinosum DSM 180: 79 reactions and 50 genes.
The model file names no subsystems; reactions are grouped by the subsystem or pathway that their identifiers have in BiGG, VMH, KEGG or MetaCyc, so a group may be only a fragment of its pathway.

- AMP + ATP <-> 2 ADP in the cytosol. Adenylate kinase (EC 2.7.4.3), encoded by WP_012970626.1.
- AMP + GTP <-> ADP + GDP in the cytosol. Adentylate kinase (GTP) (EC 2.7.4.4), encoded by WP_012970626.1.
- 2 ATP + H+ -> P1,P4-Bis(5'-adenosyl) tetraphosphate + Diphosphate in the cytosol. Ap4A synthetase (EC 2.7.7), encoded by WP_012970496.1.
- P1,P4-Bis(5'-adenosyl) tetraphosphate + H2O -> 2 ADP + 2 H+ in the cytosol. Ap4A hydrolase (EC 3.6.1.41), encoded by WP_012971343.1.
- ATP + H+ + H2O -> ITP + Ammonium in the cytosol. ATP amine hydrolysis (spontaneous) (EC 3.5.4.18), spontaneous (no gene).
- AMP + ITP <-> ADP + IDP in the cytosol. Adentylate kinase (ITP), encoded by WP_012970626.1.
- H2O + ITP -> H+ + IDP + Phosphate in the cytosol. Nucleoside-triphosphatase (ITP) (EC 3.6.1.5), encoded by WP_012971309.1.
- H2O + ITP -> H+ + IMP + Diphosphate in the cytosol. Nucleoside triphosphate pyrophosphorylase (itp) (EC 3.6.1.8), encoded by WP_012972067.1.
- H2O + IMP -> Inosine + Phosphate in the cytosol. 5'-nucleotidase (IMP) (EC 3.1.3.5), encoded by WP_012970000.1.
- ATP + Inosine -> ADP + H+ + IMP in the cytosol. Insosine kinase (EC 2.7.1.73), no gene assigned.
- Cytosine + H+ + H2O -> Ammonium + Uracil in the cytosol. Cytosine deaminase (EC 3.5.4.1), encoded by WP_050750337.1.
- 5-Phospho-alpha-D-ribose 1-diphosphate + Uracil -> Diphosphate + UMP in the cytosol. Uracil phosphoribosyltransferase (EC 2.4.2.9), encoded by WP_012969445.1.
- H2O + UMP -> Phosphate + Uridine in the cytosol. 5'-nucleotidase (UMP) (EC 3.1.3.5), encoded by WP_012969427.1 or WP_012970000.1.
- ATP + UMP <-> ADP + UDP in the cytosol. UMP kinase (EC 2.7.4.4), encoded by WP_012970852.1 or WP_012971240.1.
- ATP + CMP <-> ADP + CDP in the cytosol. Cytidylate kinase (CMP) (EC 2.7.4.25), encoded by WP_012970852.1.
- ATP + CDP <-> ADP + CTP in the cytosol. Nucleoside-diphosphate kinase (ATP:CDP) (EC 2.7.4.6), encoded by WP_012970493.1 or WP_012970626.1.
- CTP + H2O -> CDP + H+ + Phosphate in the cytosol. Nucleoside-triphosphatase (CTP) (EC 3.6.1.5), encoded by WP_012971309.1.
- CDP + Reduced thioredoxin -> DCDP + H2O + Oxidized thioredoxin in the cytosol. Ribonucleoside-diphosphate reductase (CDP) (EC 1.17.4.1), encoded by WP_012969831.1 or WP_012969921.1 or (WP_012970865.1 and WP_012971045.1).
- ATP + DCMP <-> ADP + DCDP in the cytosol. Cytidylate kinase (dCMP) (EC 2.7.4.25), encoded by WP_012970852.1.
- ATP + DCDP <-> ADP + DCTP in the cytosol. Nucleoside-diphosphate kinase (ATP:dCDP) (EC 2.7.4.6), encoded by WP_012970493.1 or WP_012970626.1.
- DCTP + H+ + H2O -> DUTP + Ammonium in the cytosol. DCTP deaminase (EC 3.5.4.13), encoded by WP_012970855.1.
- DUTP + H2O -> DUMP + H+ + Diphosphate in the cytosol. DUTP diphosphatase (EC 3.6.1.23), encoded by WP_012972159.1.
- DUMP + H2O -> Deoxyuridine + Phosphate in the cytosol. 5'-nucleotidase (dUMP) (EC 3.1.3.89), encoded by WP_012969427.1 or WP_012970000.1.
- ATP + Deoxyuridine -> ADP + DUMP + H+ in the cytosol. Deoxyuridine kinase (ATP:Deoxyuridine) (EC 2.7.1.21), no gene assigned.
- DUMP + 5,10-Methylenetetrahydrofolate -> 7,8-Dihydrofolate + DTMP in the cytosol. Thymidylate synthase (EC 2.1.1.45), encoded by WP_012970082.1 or WP_012970758.1.
- ATP + DTMP <-> ADP + DTDP in the cytosol. DTMP kinase (EC 2.7.4.9), encoded by WP_012971083.1.
- ATP + DTDP <-> ADP + DTTP in the cytosol. Nucleoside-diphosphate kinase (ATP:dTDP) (EC 2.7.4.6), encoded by WP_012970493.1 or WP_012970626.1.
- DTTP + H2O -> DTMP + H+ + Diphosphate in the cytosol. Nucleoside triphosphate pyrophosphorylase (dttp) (EC 3.6.1.19), encoded by WP_012971948.1.
- DTMP + H2O -> Phosphate + Thymidine in the cytosol. 5'-nucleotidase (dTMP) (EC 3.1.3.89), encoded by WP_012969427.1 or WP_012970000.1.
- ATP + Thymidine -> ADP + DTMP + H+ in the cytosol. Thymidine kinase (ATP:thymidine) (EC 2.7.1.21), no gene assigned.
- ATP + DUMP <-> ADP + DUDP in the cytosol. Uridylate kinase (dUMP) (EC 2.7.4.9), encoded by WP_012971240.1.
- ATP + DUDP <-> ADP + DUTP in the cytosol. Nucleoside-diphosphate kinase (ATP:dUDP) (EC 2.7.4.6), encoded by WP_012970493.1 or WP_012970626.1.
- DCTP + H2O -> DCMP + H+ + Diphosphate in the cytosol. Nucleoside triphosphate pyrophosphorylase (dctp) (EC 3.6.1.65), encoded by WP_012971948.1.
- DCMP + H2O -> Deoxycytidine + Phosphate in the cytosol. 5'-nucleotidase (dCMP) (EC 3.1.3.89), encoded by WP_012969427.1 or WP_012970000.1.
- CTP + H2O -> CMP + H+ + Diphosphate in the cytosol. Nucleoside triphosphate pyrophosphorylase (ctp) (EC 3.6.1.8), encoded by WP_012971948.1.
- CTP + Reduced thioredoxin -> DCTP + H2O + Oxidized thioredoxin in the cytosol. Ribonucleoside triphosphate reductase  CTP (EC 1.17.4.2), encoded by WP_012971483.1.
- 2 GTP -> 2 Diphosphate + Cyclic diguanosine monophosphate in the cytosol. Diguanylate cyclase, encoded by WP_012969382.1 or WP_012969548.1 or WP_012969829.1 or WP_012969948.1 or WP_012970105.1 or WP_012970190.1 or WP_012970295.1 or WP_012970521.1 or WP_012970606.1 or WP_012971475.1 or WP_012971580.1 or WP_012971645.1 or WP_012972051.1 or WP_012972132.1 or WP_012972271.1 or WP_043795451.1.
- GTP + H+ + H2O -> Ammonium + XTP in the cytosol. GTP amine hydrolysis (spontaneous), spontaneous (no gene).
- H2O + XTP -> H+ + Diphosphate + Xanthosine 5'-phosphate in the cytosol. Nucleoside triphosphate pyrophosphorylase (xtp) (EC 3.6.1.66), encoded by WP_012972067.1.
- H2O + Xanthosine 5'-phosphate -> Phosphate + Xanthosine in the cytosol. 5'-nucleotidase (XMP) (EC 3.1.3.5), encoded by WP_012969427.1 or WP_012970000.1.
- H2O + 5-Phosphoguanylyl(3->5)guanosine -> 2 GMP + H+ in the cytosol. Linear diguanylate phosphodiesterase, no gene assigned.
- ATP + GMP <-> ADP + GDP in the cytosol. Guanylate kinase (GMP:ATP) (EC 2.7.4.8), encoded by WP_012972149.1.
- GMP + H2O -> Guanosine + Phosphate in the cytosol. 5'-nucleotidase (GMP) (EC 3.1.3.5), encoded by WP_012969427.1 or WP_012970000.1.
- Guanosine + Phosphate <-> Guanine + Alpha-D-Ribose 1-phosphate in the cytosol. Purine-nucleoside phosphorylase (Guanosine) (EC 2.4.2.15), no gene assigned.
- Guanine + 5-Phospho-alpha-D-ribose 1-diphosphate -> GMP + Diphosphate in the cytosol. Guanine phosphoribosyltransferase (EC 2.4.2.8), encoded by WP_012969722.1.
- ATP + GDP <-> ADP + GTP in the cytosol. Nucleoside-diphosphate kinase (ATP:GDP) (EC 2.7.4.6), encoded by WP_012970493.1 or WP_012970626.1.
- ATP + UDP <-> ADP + UTP in the cytosol. Nucleoside-diphosphate kinase (ATP:UDP) (EC 2.7.4.6), encoded by WP_012970493.1 or WP_012970626.1.
- H2O + UTP -> H+ + Diphosphate + UMP in the cytosol. Nucleoside triphosphate pyrophosphorylase (utp) (EC 3.6.1.8), encoded by WP_012971948.1.
- Reduced thioredoxin + UTP -> DUTP + H2O + Oxidized thioredoxin in the cytosol. Ribonucleoside triphosphate reductase  UTP (EC 1.17.4.2), encoded by WP_012971483.1.
- ATP + H+ + Nicotinate D-ribonucleotide <-> Deamino-NAD+ + Diphosphate in the cytosol. Nicotinate-nucleotide adenylyltransferase (EC 2.7.7.18), encoded by WP_012971340.1.
- CMP + H2O -> Cytidine + Phosphate in the cytosol. 5'-nucleotidase (CMP) (EC 3.1.3.91), encoded by WP_012969427.1 or WP_012970000.1.
- AMP + H2O -> Adenosine + Phosphate in the cytosol. 5'-nucleotidase (AMP) (EC 3.1.3.5), encoded by WP_012969427.1 or WP_012970000.1.
- Adenosine + ATP -> ADP + AMP + H+ in the cytosol. Adenosine kinase (EC 2.7.1.74), encoded by WP_012969713.1 or WP_012970626.1.
- GTP + H2O -> GDP + H+ + Phosphate in the cytosol. Nucleoside-triphosphatase (GTP) (EC 3.6.5.6), encoded by WP_012971309.1.
- GTP + H2O -> GMP + H+ + Diphosphate in the cytosol. Nucleoside triphosphate pyrophosphorylase (gtp) (EC 3.6.1.8), encoded by WP_012969390.1 or WP_012971948.1.
- ATP + H2O -> AMP + H+ + Diphosphate in the cytosol. Nucleoside triphosphate pyrophosphorylase (atp) (EC 3.6.1.8), encoded by WP_012971948.1.
- CAMP + H2O -> AMP + H+ in the cytosol. 3',5'-cyclic-nucleotide phosphodiesterase (EC 3.1.4.53), encoded by WP_012969949.1 or WP_012970837.1 or WP_012970959.1.
- ADP + Reduced thioredoxin -> DADP + H2O + Oxidized thioredoxin in the cytosol. Ribonucleoside-diphosphate reductase (ADP) (EC 1.17.4.1), encoded by WP_012969831.1 or WP_012969921.1 or (WP_012970865.1 and WP_012971045.1).
- ATP + DAMP <-> ADP + DADP in the cytosol. Deoxyadenylate kinase (EC 2.7.4.3), encoded by WP_012970425.1 or WP_012970626.1.
- ATP + DADP <-> ADP + DATP in the cytosol. Nucleoside-diphosphate kinase (ATP:dADP) (EC 2.7.4.6), encoded by WP_012970493.1 or WP_012970626.1.
- DATP + H+ + H2O -> DITP + Ammonium in the cytosol. DATP amine hydrolysis (spontaneous), spontaneous (no gene).
- DITP + H2O -> DIMP + H+ + Diphosphate in the cytosol. Nucleoside triphosphate pyrophosphorylase (ditp) (EC 3.6.1.66), encoded by WP_012972067.1.
- DIMP + H2O -> Deoxyinosine + Phosphate in the cytosol. 5'-nucleotidase (dIMP), encoded by WP_012970000.1.
- Deoxyinosine + Phosphate <-> 2-Deoxy-D-ribose 1-phosphate + Hypoxanthine in the cytosol. Purine-nucleoside phosphorylase (Deoxyinosine) (EC 2.4.2.4), no gene assigned.
- Deoxyadenosine + Phosphate <-> 2-Deoxy-D-ribose 1-phosphate + Adenine in the cytosol. Purine-nucleoside phosphorylase (Deoxyadenosine) (EC 2.4.2.1), no gene assigned.
- Adenine + H+ + H2O -> Hypoxanthine + Ammonium in the cytosol. Adenine deaminase (EC 3.5.4.2), no gene assigned.
- H2O + Hypoxanthine + NAD+ -> H+ + NADH + Xanthine in the cytosol. Hypoxanthine dehydrogenase (EC 1.17.1.4), encoded by WP_012971846.1.
- H2O + NAD+ + Xanthine -> H+ + NADH + Urate in the cytosol. Xanthine dehydrogenase (EC 1.17.1.4), encoded by WP_012971846.1.
- Hypoxanthine + 5-Phospho-alpha-D-ribose 1-diphosphate -> IMP + Diphosphate in the cytosol. Hypoxanthine phosphoribosyltransferase (Hypoxanthine) (EC 2.4.2.8), encoded by WP_012969722.1.
- DATP + H2O -> DAMP + H+ + Diphosphate in the cytosol. Nucleoside triphosphate pyrophosphorylase (datp) (EC 3.6.1.19), encoded by WP_012969946.1 or WP_012971948.1.
- DAMP + H2O -> Deoxyadenosine + Phosphate in the cytosol. 5'-nucleotidase (dAMP) (EC 3.1.3.89), encoded by WP_012969427.1 or WP_012970000.1.
- GDP + Reduced thioredoxin -> DGDP + H2O + Oxidized thioredoxin in the cytosol. Ribonucleoside-diphosphate reductase (GDP) (EC 1.17.4.1), encoded by WP_012969831.1 or WP_012969921.1 or (WP_012970865.1 and WP_012971045.1).
- ATP + DGMP <-> ADP + DGDP in the cytosol. Deoxyguanylate kinase (dGMP:ATP) (EC 2.7.4.8), encoded by WP_012972149.1.
- ATP + DGDP <-> ADP + DGTP in the cytosol. Nucleoside-diphosphate kinase (ATP:dGDP) (EC 2.7.4.6), encoded by WP_012970493.1 or WP_012970626.1.
- DGTP + H2O -> DGMP + H+ + Diphosphate in the cytosol. Nucleoside triphosphate pyrophosphorylase (dgtp) (EC 3.6.1.19), encoded by WP_012969390.1 or WP_012971948.1.
- DGMP + H2O -> Deoxyguanosine + Phosphate in the cytosol. 5'-nucleotidase (dGMP) (EC 3.1.3.89), encoded by WP_012969427.1 or WP_012970000.1.
- Reduced thioredoxin + UDP -> DUDP + H2O + Oxidized thioredoxin in the cytosol. Ribonucleoside-diphosphate reductase (UDP) (EC 1.17.4.1), encoded by WP_012969831.1 or WP_012969921.1 or (WP_012970865.1 and WP_012971045.1).
- ATP + Reduced thioredoxin -> DATP + H2O + Oxidized thioredoxin in the cytosol. Ribonucleoside triphosphate reductase  ATP (EC 1.17.4.2), encoded by WP_012971483.1.
- GTP + Reduced thioredoxin -> DGTP + H2O + Oxidized thioredoxin in the cytosol. Ribonucleoside triphosphate reductase  GTP (EC 1.17.4.2), encoded by WP_012971483.1.

Genes: WP_012970626.1, WP_012969713.1, WP_012971343.1, WP_012970496.1, WP_050750337.1, WP_012970852.1, WP_012970425.1, WP_012970855.1, WP_012972149.1, WP_012969382.1, WP_012969548.1, WP_012969829.1, WP_012969948.1, WP_012970105.1, WP_012970190.1, WP_012970295.1, WP_012970521.1, WP_012970606.1, WP_012971475.1, WP_012971580.1, WP_012971645.1, WP_012972051.1, WP_012972132.1, WP_012972271.1, WP_043795451.1, WP_012971083.1, WP_012972159.1, WP_012969722.1, WP_012971846.1, WP_012970493.1, WP_012971340.1, WP_012969427.1, WP_012970000.1, WP_012971309.1, WP_012969390.1, WP_012971948.1, WP_012972067.1, WP_012969946.1, WP_012969949.1, WP_012970837.1, WP_012970959.1, WP_012969831.1, WP_012969921.1, WP_012970865.1, WP_012971045.1, WP_012971483.1, WP_012970082.1, WP_012970758.1, WP_012971240.1, WP_012969445.1

Subsystem: Nucleotide Salvage Pathway